Chorismate biosynthesis in Celeribacter neptunius

Class: Metabolic intermediate biosynthesis. Proteins placed by automatic annotation (unreviewed entries).

Sub-pathway: chorismate from D-erythrose 4-phosphate and phosphoenolpyruvate
Step 2 of 7: 3-dehydroquinate synthase (EC 4.2.3.4). Genes: aroB (SAMN04487991_0792, A0A1I3KT91)
  7-phospho-2-dehydro-3-deoxy-D-arabino-heptonate = 3-dehydroquinate + phosphate [RHEA:21968]
Step 3 of 7: 3-dehydroquinate dehydratase (EC 4.2.1.10). Genes: aroQ (SAMN04487991_2782, A0A1I3TMF1)
  3-dehydroquinate = 3-dehydroshikimate + H2O [RHEA:21096]
Step 4 of 7: shikimate dehydrogenase (NADP(+)) (EC 1.1.1.25). Genes: aroE (SAMN04487991_2478, A0A1I3SIY4)
  shikimate + NADP(+) = 3-dehydroshikimate + NADPH + H(+) [RHEA:17737]
Step 5 of 7: shikimate kinase (EC 2.7.1.71). Genes: aroK (SAMN04487991_0791, A0A1I3KSV9)
  shikimate + ATP = 3-phosphoshikimate + ADP + H(+) [RHEA:13121]
Step 6 of 7: 3-phosphoshikimate 1-carboxyvinyltransferase (EC 2.5.1.19). Genes: aroA (SAMN04487991_3353, A0A1I3VG95)
  3-phosphoshikimate + phosphoenolpyruvate = 5-O-(1-carboxyvinyl)-3-phosphoshikimate + phosphate [RHEA:21256]
Step 7 of 7: chorismate synthase (EC 4.2.3.5). Genes: aroC (SAMN04487991_2368, A0A1I3S834)
  5-O-(1-carboxyvinyl)-3-phosphoshikimate = chorismate + phosphate [RHEA:21020]
